folate polyglutamylation II

Organism: Solanum melongena
Source: EggplantCyc enzyme list, placed on PMN pathways by enzyme name (computationally predicted pathway/genome database)

Identifier: PWY-2161B-PMN
Pathway class: Folate Biosynthesis
Linked pathways: tetrahydrofolate biosynthesis II

Summary (from the reference record of this pathway):
General background: Folates represent key compounds involved in one-carbon metabolism including the biosynthesis of methionine, purines, thymidylate and panthotenate [PMID 11337394]. In general, tetrahydrofolates have a γ-linked polyglutamyl tail with up to seven residues linked to the first glutamate which are subject to ongoing synthesis and turnover [PMID 11960743]. The polyglutamyl tail has been discussed as critical pre-condition for enzyme activity; whereas in contrast to that most carriers prefer monoglutamates [PMID 11310973] About the pathway: There are two enzymes involved in this pathway, the folylpolyglutamate synthase that catalyzes the conversion of folates to polyglutamates and the γ-glutamyl hydrolase (also referred to as pteroyl-γ-glutamyl hydrolase that catalyzes the opposite reaction. Both folypolylglutamate synthase and γ-glutamyl hydrolase exist in Arabidopsis as small gene families. Three cDNA's encoded for folylpolyglutamate synthetase activity (FPGS) but did not exhibit any dihydrofolate synthetase activity (DHFS). The FPGS in generating the polyglutamylated isoforms prevent the transport of unconjugated tetrahydrofolates and process their cell-compartment-dependent biosynthesis [PMID 11752472]. The γ-glutamyl hydrolase has been shown to exist in Arabidopsis in a small family of genes that are tandemly arranged on chromosome 1. Two out of those three genes encoding for the hydrolase have been recombinant expressed and partially characterized in E. coli. They differ in terms of their cleavage pattern indicating that they may complement each other in hydrolyzing the polyglutamyl tail in vivo [PMID 15961386]. It is also interesting to notice the finding that folate deglutamylation may occur extracellularly in plants although the physiological meaning remains to be determined [PMID 8912628].

Reactions in order:
1. a tetrahydrofolate + n-1 H2O => 5,6,7,8-tetrahydrofolate + n-1 L-glutamate (EC 3.4.19.9; RXN-3741)
   enzyme: Folatepolyglutamate(n), encoded by SME2.5_02952.1_G00001.1, SME2.5_00729.1_G00003.1
   follows step 2
2. a folylpolyglutamate(n) + L-glutamate + ATP => a folylpolyglutamate(n) + phosphate + ADP (EC 6.3.2.17; RXN-3742)
   enzyme: Tetrahydrofolate synthase, encoded by SME2.5_00237.1_G00001.1, SME2.5_04311.1_G00004.1, SME2.5_00549.1_G00006.1

Genes (5): SME2.5_02952.1_G00001.1, SME2.5_00729.1_G00003.1, SME2.5_00237.1_G00001.1, SME2.5_04311.1_G00004.1, SME2.5_00549.1_G00006.1
